Organism: Zoysia japonica ssp. nagirizaki
Source: MapMan bin assignment (PLAZA 5.0)

Genes assigned to this bin (3):
- Zjn_sc00078.1.g01640.1.sm.mkhc
- Zjn_sc00008.1.g08470.1.sm.mkhc
- Zjn_sc00018.1.g01010.1.sm.mkhc

MapMan bin: Protein biosynthesis > ribosome biogenesis > large ribosomal subunit (LSU) > LSU proteome > component RPL7a
Identifier: 17.1.2.1.6
Parent bin: Protein biosynthesis > ribosome biogenesis > large ribosomal subunit (LSU) > LSU proteome
